Organism: Beta vulgaris subsp. vulgaris
Source: MapMan bin assignment (MapMan store resource 534)

Genes assigned to this bin (1):
- bv_011620_efmr

MapMan bin: Protein modification > glycosylation > N-linked glycosylation > dolichol-phosphate biosynthesis > polyprenol reductase (PPRD)
Identifier: 18.1.1.1.1
Parent bin: Protein modification > glycosylation > N-linked glycosylation > dolichol-phosphate biosynthesis
